Arginine biosynthesis II (acetyl cycle)

Organism: Lolium perenne
Source: Plant Reactome R-LPR-1119622; GO: obsolete L-arginine biosynthetic process via ornithine (GO:0042450)

Inferred computationally, by protein orthology, from the curated rice pathway; names of forms and residue numbers follow that pathway's proteins.

Parent pathway: Amino acid biosynthesis

Steps, following the curated links (steps without a link are placed after those that make their inputs):

(1) L-Glu converts to NAcGlu
Inputs: L-Glu + Ac-CoA
Outputs: NAcGlu + CoA-SH
Takes place in: plastid stroma
Catalyst: LOC127326149, L-glutamate N-acetyltransferase activity, acting on acetyl-CoA as donor (EC 2.3.1.1)
Where:
  L-Glu = L-glutamate(1-)
  Ac-CoA = acetyl-CoA(4-)
  NAcGlu = N-acetyl-L-glutamic acid
  CoA-SH = coenzyme A(4-)
Followed by: step 2

(2) Conversion of NAcGlu to N-acetylglutamyl phosphate
Inputs: NAcGlu + ATP
Outputs: N-acetylglutamyl-phosphate + ADP
Takes place in: plastid stroma
Catalyst: Homologues of acetylglutamate kinase, acetylglutamate kinase activity (EC 2.7.2.8)
Where:
  N-acetylglutamyl-phosphate = N-acetyl-L-gamma-glutamyl phosphate
  Homologues of acetylglutamate kinase = any of KYUSg_chr2.45252, LOC127335840
Followed by: step 3

(3) Conversion of N-acetylglutamyl phosphate to N-acetyl-L-glutamate-5-semialdehyde
Inputs: N-acetylglutamyl-phosphate + NADPH
Outputs: N-acetyl-L-glutamate 5-semialdehyde + NADP+ + Pi
Takes place in: plastid stroma
Catalyst: Homologues of N-acetyl-gamma-glutamyl-phosphate reductase, N-acetyl-gamma-glutamyl-phosphate reductase (NADP+) activity (EC 1.2.1.38)
Where:
  N-acetyl-L-glutamate 5-semialdehyde = 2-acetamido-5-oxopentanoic acid
  Homologues of N-acetyl-gamma-glutamyl-phosphate reductase = any of KYUSg_chr4.18238, KYUSg_contig_2097.137
Followed by: step 4

(4) Conversion of L-Glu to N-acetyl-L-ornithine
Inputs: L-Glu + N-acetyl-L-glutamate 5-semialdehyde
Outputs: N-acetyl-L-ornithine + 2OG
Takes place in: plastid stroma
Catalyst: acetylornithine transaminase, aspartate-semialdehyde dehydrogenase (NADP+) activity (EC 1.2.1.11)
Where:
  N-acetyl-L-ornithine = N(2)-acetyl-L-ornithine
  2OG = 2-oxoglutarate(2-)
  acetylornithine transaminase = any of Homologues of acetylornithine transaminase, LOC127345261
  Homologues of acetylornithine transaminase = any of LOC127345261, KYUSg_chr1.3711
Followed by: step 5
Leads on, in another pathway, to: Synthesis of L-Ornithine catalyzed by deacetylase (in Arginine biosynthesis)

(5) Synthesis of L-Ornithine catalyzed by acetyltransferase
Inputs: N-acetyl-L-ornithine + L-Glu
Outputs: L-Orn + NAcGlu
Takes place in: plastid stroma
Catalyst: KYUSg_chr4.40607, L-glutamate N-acetyltransferase activity, acting on acetyl-L-ornithine as donor (EC 2.3.1.35)
Where:
  L-Orn = L-ornithinium(1+)
Followed by: step 6
Leads on, in another pathway, to: ornithine carbamoyltransferase (in Proline biosynthesis V (from arginine)); Conversion of L-Ornithine to L-citrulline (in Arginine biosynthesis); ornithine carbamoyltransferase (L-ornithine to L-citrulline) (in Citrulline biosynthesis)

(6) Ornithine carbamoyltransferase
Inputs: L-Orn + CAP
Outputs: L-Cit + Pi
Takes place in: plastid stroma
Where:
  CAP = carbamoyl phosphate
  L-Cit = L-citrulline zwitterion

(7) Conversion of L-citrulline to L-argininosuccinate
Inputs: L-Asp + L-Cit + ATP
Outputs: N-(L-Arginino)succinate + PPi + adenosine 5'-monophosphate
Takes place in: plastid stroma
Catalyst: KYUSg_chr1.29308, argininosuccinate synthase activity (EC 6.3.4.5)
Where:
  L-Asp = L-aspartate(1-)
  N-(L-Arginino)succinate = (N(omega)-L-arginino)succinate(1-)
Follows, from another pathway: Conversion of L-Ornithine to L-citrulline (in Arginine biosynthesis)

Genes (9): KYUSg_chr1.29308, KYUSg_chr1.3711, KYUSg_chr2.45252, KYUSg_chr4.18238, KYUSg_chr4.40607, KYUSg_contig_2097.137, LOC127326149, LOC127335840, LOC127345261